Riboflavin biosynthesis in Cedecea neteri

Class: Cofactor biosynthesis. Proteins placed by automatic annotation (unreviewed entries).

Sub-pathway: 2-hydroxy-3-oxobutyl phosphate from D-ribulose 5-phosphate
Step 1 of 1: 3,4-dihydroxy-2-butanone-4-phosphate synthase (EC 4.1.99.12). Genes: ribB (JT31_15470, A0A089Q114)
  D-ribulose 5-phosphate = (2S)-2-hydroxy-3-oxobutyl phosphate + formate + H(+) [RHEA:18457]

Sub-pathway: 5-amino-6-(D-ribitylamino)uracil from GTP
Step 1 of 4: GTP cyclohydrolase II (EC 3.5.4.25). Genes: ribA (JT31_00140, A0A089PVZ0)
  GTP + 4 H2O = 2,5-diamino-6-hydroxy-4-(5-phosphoribosylamino)-pyrimidine + formate + 2 phosphate + 3 H(+) [RHEA:23704]
Step 2 of 4: diaminohydroxyphosphoribosylaminopyrimidine deaminase (EC 3.5.4.26); 5-amino-6-(5-phosphoribosylamino)uracil reductase (EC 1.1.1.193). Genes: ribD (JT31_07560, A0A089PZS3)
  2,5-diamino-6-hydroxy-4-(5-phosphoribosylamino)-pyrimidine + H2O + H(+) = 5-amino-6-(5-phospho-D-ribosylamino)uracil + NH4(+) [RHEA:21868]
  5-amino-6-(5-phospho-D-ribitylamino)uracil + NADP(+) = 5-amino-6-(5-phospho-D-ribosylamino)uracil + NADPH + H(+) [RHEA:17845]

Sub-pathway: riboflavin from 2-hydroxy-3-oxobutyl phosphate and 5-amino-6-(D-ribitylamino)uracil
Step 1 of 2: 6,7-dimethyl-8-ribityllumazine synthase (EC 2.5.1.78). Genes: ribH (JT31_07555, A0A089RD65)
  (2S)-2-hydroxy-3-oxobutyl phosphate + 5-amino-6-(D-ribitylamino)uracil = 6,7-dimethyl-8-(1-D-ribityl)lumazine + phosphate + 2 H2O + H(+) [RHEA:26152]
Step 2 of 2: riboflavin synthase (EC 2.5.1.9). Genes: JT31_03355 (A0A089PUI9)
  2 6,7-dimethyl-8-(1-D-ribityl)lumazine + H(+) = 5-amino-6-(D-ribitylamino)uracil + riboflavin [RHEA:20772]
